Pathway: Ubiquinone and other terpenoid-quinone biosynthesis - Oceanihabitans sp. IOP_32
KEGG pathway oci00130
Organism: Oceanihabitans sp. IOP_32 (Prokaryotes > Bacteria > Bacteroidota > Oceanihabitans)
The steps and any description are KEGG's general ones. This genome's genes are matched to them by orthology.
Only part of this genome's gene assignments is listed here.
Class: Metabolism > Metabolism of cofactors and vitamins

Ubiquinone (UQ), also called coenzyme Q, and plastoquinone (PQ) are electron carriers in oxidative phosphorylation and photosynthesis, respectively. The quinoid nucleus of ubiquinone is derived from the shikimate pathway; 4-hydroxybenzoate is directly formed from chorismate in bacteria, while it can be formed from either chorismate or tyrosine in yeast. The following biosynthesis of terpenoid moiety involves reactions of prenylation, decarboxylation, and three hydroxylations alternating with three methylations. The order of these reactions are somewhat different between bacteria and yeast. Phylloquinone (vitamin K1), menaquinone (vitamin K2), and tocopherol (vitamin E) are fat-soluble vitamins. Phylloquinone is a compound present in all photosynthetic plants serving as a cofactor for photosystem I-mediated electron transport. Menaquinone is an obligatory component of the electron-transfer pathway in bacteria.

Menaquinone biosynthesis, chorismate (+ polyprenyl-PP) => menaquinol (module M00116, partly present)
1) Chorismate <=> Isochorismate (R01717, EC 5.4.4.2). Catalysed by isochorismate synthase: FEZ18_13475.
2) Isochorismate => 2-Succinyl-5-enolpyruvyl-6-hydroxy-3-cyclohexene-1-carboxylate. Isochorismate + 2-Oxoglutarate <=> 2-Succinyl-5-enolpyruvyl-6-hydroxy-3-cyclohexene-1-carboxylate + CO2 (R08165, EC 2.2.1.9). Catalysed by 2-succinyl-5-enolpyruvyl-6-hydroxy-3-cyclohexene-1-carboxylate synthase: menD (FEZ18_13480).
3) 2-Succinyl-5-enolpyruvyl-6-hydroxy-3-cyclohexene-1-carboxylate => (1R,6R)-6-Hydroxy-2-succinylcyclohexa-2,4-diene-1-carboxylate. Reaction R08166.
4) (1R,6R)-6-Hydroxy-2-succinylcyclohexa-2,4-diene-1-carboxylate => 2-Succinylbenzoate. Reaction R04031.
5) 2-Succinylbenzoate => 2-Succinylbenzoyl-CoA. ATP + 2-Succinylbenzoate + CoA <=> AMP + Diphosphate + 2-Succinylbenzoyl-CoA (R04030, EC 6.2.1.26). Catalysed by o-succinylbenzoate---CoA ligase: FEZ18_13755.
6) 2-Succinylbenzoyl-CoA <=> 1,4-Dihydroxy-2-naphthoyl-CoA. 2-Succinylbenzoyl-CoA <=> 1,4-Dihydroxy-2-naphthoyl-CoA + H2O (R07263, EC 4.1.3.36). Catalysed by naphthoate synthase: FEZ18_13730.
7) 1,4-Dihydroxy-2-naphthoyl-CoA => 1,4-Dihydroxy-2-naphthoate. 1,4-Dihydroxy-2-naphthoyl-CoA + H2O <=> 1,4-Dihydroxy-2-naphthoate + CoA (R07262, EC 3.1.2.28). Catalysed by 1,4-dihydroxy-2-naphthoyl-CoA hydrolase: FEZ18_13470.
8) 1,4-Dihydroxy-2-naphthoate + all-trans-Polyprenyl diphosphate => Demethylmenaquinol. all-trans-Polyprenyl diphosphate + 1,4-Dihydroxy-2-naphthoate <=> Demethylmenaquinol + Diphosphate + CO2 (R10757, EC 2.5.1.74). Catalysed by 1,4-dihydroxy-2-naphthoate polyprenyltransferase: menA (FEZ18_13735).
9) Demethylmenaquinol => Menaquinol. Demethylmenaquinol + S-Adenosyl-L-methionine <=> Menaquinol + S-Adenosyl-L-homocysteine (R09736, EC 2.1.1.163). Catalysed by demethylmenaquinone methyltransferase / 2-methoxy-6-polyprenyl-1,4-benzoquinol methylase: ubiE (FEZ18_11650).

Further reactions
  2-Methoxy-6-all-trans-polyprenyl-1,4-benzoquinol => 5-Methoxy-2-methyl-3-(all-trans-polyprenyl)benzene-1,4-diol. S-Adenosyl-L-methionine + 2-Methoxy-6-all-trans-polyprenyl-1,4-benzoquinol <=> S-Adenosyl-L-homocysteine + 5-Methoxy-2-methyl-3-(all-trans-polyprenyl)benzene-1,4-diol (R09737, EC 2.1.1.201). Catalysed by demethylmenaquinone methyltransferase / 2-methoxy-6-polyprenyl-1,4-benzoquinol methylase: ubiE.
  3-(4-Hydroxyphenyl)pyruvate => Homogentisate. 3-(4-Hydroxyphenyl)pyruvate + Oxygen <=> Homogentisate + CO2 (R02521, EC 1.13.11.27). Catalysed by 4-hydroxyphenylpyruvate dioxygenase: hppD (FEZ18_07735).
  2-Polyprenyl-6-methoxy-1,4-benzoquinone + S-Adenosyl-L-methionine <=> 2-Polyprenyl-3-methyl-6-methoxy-1,4-benzoquinone + S-Adenosyl-L-homocysteine (R08774). Catalysed by demethylmenaquinone methyltransferase / 2-methoxy-6-polyprenyl-1,4-benzoquinol methylase: ubiE.
